# Protein modification > S-glutathionylation and deglutathionylation > glutathione S-transferase activities

Organism: Arabidopsis thaliana
Source: MapMan bin assignment (Mercator4 X4, Ensembl Plants 39)

Protein modification > S-glutathionylation and deglutathionylation > glutathione S-transferase activities > class zeta (2):
- GSTZ1 (glutathione S-transferase zeta 1)
- GSTZ2 (glutathione S-transferase (class zeta) 2)

Protein modification > S-glutathionylation and deglutathionylation > glutathione S-transferase activities > class theta (2):
- GSTT3 (glutathione S-transferase THETA 3)
- GSTT2 (glutathione S-transferase THETA 2)

Protein modification > S-glutathionylation and deglutathionylation > glutathione S-transferase activities > class lambda (3):
- GSTL1 (glutathione transferase lambda 1)
- GSTL2 (glutathione transferase lambda 2)
- GSTL3 (Glutathione S-transferase family protein)

Protein modification > S-glutathionylation and deglutathionylation > glutathione S-transferase activities > class tau (27):
- GSTU27 (glutathione S-transferase tau 27)
- GSTU9 (glutathione S-transferase tau 9)
- GSTU15 (glutathione S-transferase TAU 15)
- GSTU8 (glutathione S-transferase TAU 8)
- GSTU24 (glutathione S-transferase TAU 24)
- GSTU22 (glutathione S-transferase TAU 22)
- GSTU16 (glutathione S-transferase TAU 16)
- GSTU3 (glutathione S-transferase tau 3)
- ERD9 (Glutathione S-transferase family protein)
- GSTU26 (glutathione S-transferase tau 26)
- GSTU21 (glutathione S-transferase TAU 21)
- GSTU20 (glutathione S-transferase TAU 20)
- GSTU2 (glutathione S-transferase tau 2)
- GSTU4 (glutathione S-transferase tau 4)
- GSTU11 (glutathione S-transferase TAU 11)
- GSTU5 (glutathione S-transferase tau 5)
- GSTU18 (glutathione S-transferase TAU 18)
- GSTU28 (glutathione S-transferase TAU 28)
- GSTU12 (glutathione S-transferase TAU 12)
- GSTU13 (glutathione S-transferase tau 13)
- GSTU23 (glutathione S-transferase TAU 23)
- GSTU25 (glutathione S-transferase TAU 25)
- GSTU7 (glutathione S-transferase tau 7)
- GSTU6 (glutathione S-transferase tau 6)
- GSTU10 (glutathione S-transferase TAU 10)
- GSTU1 (glutathione S-transferase TAU 1)
- GSTU14 (glutathione S-transferase tau 14)

Protein modification > S-glutathionylation and deglutathionylation > glutathione S-transferase activities > class phi (13):
- ATGSTF13 (Glutathione S-transferase family protein)
- GSTF10 (glutathione S-transferase PHI 10)
- GSTF11 (glutathione S-transferase F11)
- GSTF12 (glutathione S-transferase phi 12)
- GSTF14 (glutathione S-transferase (class phi) 14)
- GSTF2 (glutathione S-transferase PHI 2)
- GSTF3 (glutathione S-transferase F3)
- GSTF4 (glutathione S-transferase F4)
- GSTF5 (glutathione S-transferase (class phi) 5)
- GSTF6 (glutathione S-transferase 6)
- GSTF7 (glutathione S-transferase 7)
- GSTF8 (glutathione S-transferase phi 8)
- GSTF9 (glutathione S-transferase PHI 9)

Identifier: 18.12.1
Parent bin: Protein modification > S-glutathionylation and deglutathionylation
Child terms with annotated genes: Protein modification > S-glutathionylation and deglutathionylation > glutathione S-transferase activities > class zeta (2); Protein modification > S-glutathionylation and deglutathionylation > glutathione S-transferase activities > class theta (2); Protein modification > S-glutathionylation and deglutathionylation > glutathione S-transferase activities > class lambda (3); Protein modification > S-glutathionylation and deglutathionylation > glutathione S-transferase activities > class tau (27); Protein modification > S-glutathionylation and deglutathionylation > glutathione S-transferase activities > class phi (13)
